A KEGG organism pathway
Organism: Streptococcus troglodytae (Prokaryotes > Bacteria > Bacilli > Streptococcus)
Genes are placed on KEGG's reference pathway by orthology. The organism may not use every step.

## Reactions
1D-myo-Inositol 3-phosphate => myo-Inositol. 1D-myo-Inositol 3-phosphate + H2O <=> myo-Inositol + Orthophosphate (R01187, EC 3.1.3.25). Catalysed by myo-inositol-1(or 4)-monophosphatase: SRT_08990.
Inositol 1-phosphate => myo-Inositol. Inositol 1-phosphate + H2O <=> myo-Inositol + Orthophosphate (R01185, EC 3.1.3.25). Catalysed by myo-inositol-1(or 4)-monophosphatase: SRT_08990.
Glycerone phosphate => D-Glyceraldehyde 3-phosphate. D-Glyceraldehyde 3-phosphate <=> Glycerone phosphate (R01015, EC 5.3.1.1). Catalysed by triosephosphate isomerase (TIM): tpiA (SRT_14100).
myo-Inositol 4-phosphate => myo-Inositol. myo-Inositol 4-phosphate + H2O <=> myo-Inositol + Orthophosphate (R01186, EC 3.1.3.25). Catalysed by myo-inositol-1(or 4)-monophosphatase: SRT_08990.

Name of this pathway: Inositol phosphate metabolism - Streptococcus troglodytae
KEGG pathway strg00562
Class: Metabolism > Carbohydrate metabolism
